LOC107409892 targets
Ziziphus jujuba, PlantRegMap

Product: transcription factor TGA9
Method: promoter motif matches that lie in conserved elements or pass the FunTFBS conservation filter

Targets with a functional binding site (FunTFBS) (12):
LOC107403250, LOC107403959, LOC107407364, LOC107407389, LOC107411328, LOC107413302, LOC107413601, LOC107413678, LOC107418853, LOC107424388, LOC107425090, LOC107430378

Targets with a motif in a conserved element (31):
LOC107411601 LOC107414572 LOC107416698 LOC107424599 LOC107412229 LOC107427501 LOC107406955 LOC107433771 LOC107426210 LOC107415073 LOC107406632 LOC107421948 LOC107421552 LOC107429864 LOC107414223 LOC107421097 LOC107425903 LOC107424148 LOC107415970 LOC107407057 LOC107427085 LOC107415982 LOC107425089 LOC107414979 LOC107424395
LOC107416508 LOC107404515 LOC107424581 LOC107431437 LOC107428711 LOC107403729
